A KEGG organism pathway
Organism: Campylobacter lari RM2100 (Prokaryotes > Bacteria > Campylobacterota > Campylobacter)
Projected from a reference pathway through KEGG orthologs, so not all of it need apply to this organism.

Reactions
  L-Tyrosine <=> 3-(4-Hydroxyphenyl)pyruvate. L-Tyrosine + 2-Oxoglutarate <=> 3-(4-Hydroxyphenyl)pyruvate + L-Glutamate (R00734, EC 2.6.1.1, 2.6.1.9). Catalysed by aspartate aminotransferase: aspB (CLA_0583); histidinol-phosphate aminotransferase: hisC (CLA_1358).

Name of this pathway: Tyrosine metabolism - Campylobacter lari RM2100
KEGG pathway cla00350
Class: Metabolism > Amino acid metabolism
